Type VI secretion system in Sulfuriferula AH1

Genome GCF_002162035.1 (Betaproteobacteria); 1 of 25 orthologous groups present.

- PAAR, Type VI secretion system tip component, contains N-terminal Pro-Ala-Ala-Arg (PAAR) domain (COG4104): CAP31_RS14175 (WP_087448125.1, 194 aa)
Not found in this genome: TssA (COG3515), TssB (COG3516), TssC (COG3517), TssD (COG3157), TssE (COG3518), TssF (COG3519), TssG (COG3520), TssI (COG3501), TssJ (COG3521), TssK (COG3522), TssL (COG3455), TssM (COG3523), TssN (COG6047), TssO (COG6048), Fha1 (COG3456), TagF (COG3913), TagJ (COG4455), TagO (COG6040), Tai4 (COG6045), Tsi6 (COG6042), Tsi6 (COG6043), TsiV (COG6046), Tae4 (COG6044), VasL (COG6041)
